Ether lipid biosynthesis in Branchiostoma belcheri

Class: Glycerolipid metabolism. Proteins placed by automatic annotation (unreviewed entries).

Member: alkylglycerone-phosphate synthase (EC 2.5.1.26). Genes: LOC109474295 (A0A6P4ZKI7)
  a long chain fatty alcohol + a 1-acylglycerone 3-phosphate = a 1-O-alkylglycerone 3-phosphate + a long-chain fatty acid + H(+) [RHEA:36171]
